sucrose degradation IV

Organism: Listeria monocytogenes 10403S
Source: 10403s_RastCyc 1.0.2.1
This pathway was predicted computationally in this organism.

Reactions in order:
1. sucrose + phosphate => β-D-fructofuranose + α-D-glucose 1-phosphate (EC 2.4.1.7; SUCROSE-PHOSPHORYLASE-RXN)
   enzyme: Putative sucrose phosphorylase (EC 2.4.1.7), encoded by LMRG_01961, LMRG_01858
2. α-D-glucose 1-phosphate <=> α-D-glucose 6-phosphate (EC 5.4.2.2; PHOSPHOGLUCMUT-RXN)
   enzyme: FIG000901: Phosphoglucomutase (EC 5.4.2.2), encoded by LMRG_01773
3. α-D-glucose 6-phosphate <=> β-D-glucose 6-phosphate (EC 5.1.3.15; GLUCOSE-6-PHOSPHATE-1-EPIMERASE-RXN; spontaneous)
4. β-D-glucose 6-phosphate <=> D-fructose 6-phosphate (EC 5.3.1.9; PGLUCISOM-RXN)
   enzyme: Glucose-6-phosphate isomerase (EC 5.3.1.9), encoded by LMRG_02712
5. β-D-fructofuranose + ATP => H+ + D-fructose 6-phosphate + ADP (EC 2.7.1.4; FRUCTOKINASE-RXN)
   enzyme: FIG001653: Fructokinase (EC 2.7.1.4), encoded by LMRG_02784
   follows step 1

Genes (5): LMRG_01961, LMRG_01858, LMRG_01773, LMRG_02712, LMRG_02784

Identifier: PWY-5384
Pathway class: Sucrose Degradation
Evidence: computational
